Coenzyme F0 biosynthesis in Mycolicibacterium holsaticum

Class: Cofactor biosynthesis. Proteins placed by automatic annotation (unreviewed entries).

Member: 5-amino-6-(D-ribitylamino)uracil--L-tyrosine 4-hydroxyphenyl transferase (EC 2.5.1.147); 7,8-didemethyl-8-hydroxy-5-deazariboflavin synthase (EC 4.3.1.32). Genes: fbiC (BHQ17_23570, A0A1E3R6A9)
  5-amino-6-(D-ribitylamino)uracil + L-tyrosine + S-adenosyl-L-methionine = 5-amino-5-(4-hydroxybenzyl)-6-(D-ribitylimino)-5,6-dihydrouracil + 2-iminoacetate + 5'-deoxyadenosine + L-methionine + H(+) [RHEA:55200]
  5-amino-5-(4-hydroxybenzyl)-6-(D-ribitylimino)-5,6-dihydrouracil + S-adenosyl-L-methionine = 7,8-didemethyl-8-hydroxy-5-deazariboflavin + 5'-deoxyadenosine + L-methionine + NH4(+) + H(+) [RHEA:55204]
